Selenocysteinyl-tRNA(Sec) biosynthesis in Pseudodesulfovibrio senegalensis

Class: Aminoacyl-tRNA biosynthesis. Proteins placed by automatic annotation (unreviewed entries).

Sub-pathway: L-seryl-tRNA(Sec) from L-serine and tRNA(Sec)
Step 1 of 1: serine--tRNA ligase (EC 6.1.1.11). Genes: serS (F8A88_08885, A0A6N6N2N2)
  tRNA(Ser) + L-serine + ATP = L-seryl-tRNA(Ser) + AMP + diphosphate + H(+) [RHEA:12292]
  tRNA(Sec) + L-serine + ATP = L-seryl-tRNA(Sec) + AMP + diphosphate + H(+) [RHEA:42580]

Sub-pathway: selenocysteinyl-tRNA(Sec) from L-seryl-tRNA(Sec) (bacterial route)
Step 1 of 1: L-seryl-tRNA(Sec) selenium transferase (EC 2.9.1.1). Genes: selA (F8A88_03855, A0A6N6N594)
  L-seryl-tRNA(Sec) + selenophosphate + H(+) = L-selenocysteinyl-tRNA(Sec) + phosphate [RHEA:22728]
